# RNA polymerase - Sulfuriferula plumbiphila
KEGG pathway splb03020
Organism: Sulfuriferula plumbiphila (Prokaryotes > Bacteria > Betaproteobacteria > Sulfuriferula)
Derived from the reference map by orthology, which does not show that the pathway is active here.
Class: Genetic Information Processing > Transcription

## Genes
* rpoB (SFPGR_07080): DNA-directed RNA polymerase subunit beta [K03043; EC 2.7.7.6]
* rpoC (SFPGR_07090): DNA-directed RNA polymerase subunit beta' [K03046; EC 2.7.7.6]
* rpoA (SFPGR_07400): DNA-directed RNA polymerase subunit alpha [K03040; EC 2.7.7.6]
* rpoZ (SFPGR_06000): DNA-directed RNA polymerase subunit omega [K03060; EC 2.7.7.6]
